Glycolysis in Rhodopirellula baltica SH 1

Class: Carbohydrate degradation. Proteins placed by automatic annotation (unreviewed entries).

Sub-pathway: D-glyceraldehyde 3-phosphate and glycerone phosphate from D-glucose
Step 2 of 4: glucose-6-phosphate isomerase (EC 5.3.1.9). Genes: pgi (RB399, Q7UYT0)
  alpha-D-glucose 6-phosphate = beta-D-fructose 6-phosphate [RHEA:11816]
Step 3 of 4: diphosphate--fructose-6-phosphate 1-phosphotransferase (EC 2.7.1.90). Genes: pfk (RB10591, Q7UES2), pfkA (RB7572, Q7UNH9)
  beta-D-fructose 6-phosphate + diphosphate = beta-D-fructose 1,6-bisphosphate + phosphate + H(+) [RHEA:13613]
Step 4 of 4: fructose-bisphosphate aldolase (EC 4.1.2.13). Genes: fba (RB6690, Q7UPW0)
  beta-D-fructose 1,6-bisphosphate = D-glyceraldehyde 3-phosphate + dihydroxyacetone phosphate [RHEA:14729]

Sub-pathway: pyruvate from D-glyceraldehyde 3-phosphate
Step 5 of 5: pyruvate kinase (EC 2.7.1.40). Genes: pykA (RB10277, Q7UF82)
  pyruvate + ATP = phosphoenolpyruvate + ADP + H(+) [RHEA:18157]
